EMBL GEMs Providencia heimbachae P12672: Sulfur metabolism
Organism: Providencia heimbachae P12672
3 reactions and 3 genes.
The model file names no subsystems; reactions are grouped by the subsystem or pathway that their identifiers have in BiGG, VMH, KEGG or MetaCyc, so a group may be only a fragment of its pathway.

reaction | equation | compartment | EC | gene rule | PMID
FMNH2 dependent monooxygenase | Reduced FMN + O2 + Taurine => Aminoacetaldehyde + FMN + H+ + H2O + Sulfite | cytosol | - | - | -
Aminoacetaldehyde oxidation | Aminoacetaldehyde + H2O + NAD+ => Glycine + 2 H+ + NADH | cytosol | - | WP_068441362.1 | -
Sulfite reductase (NADPH2) | 5 H+ + 3 NADPH + Sulfite => 3 H2O + Hydrogen sulfide + 3 NADP+ | cytosol | 1.8.1.2 | WP_068446389.1 and WP_068446390.1 | -